2-dehydro-3-deoxy-D-gluconate degradation in Brenneria goodwinii

Class: Carbohydrate acid metabolism. Proteins placed by automatic annotation (unreviewed entries).

Sub-pathway: D-glyceraldehyde 3-phosphate and pyruvate from 2-dehydro-3-deoxy-D-gluconate
Step 2 of 2: 2-dehydro-3-deoxy-phosphogluconate aldolase (EC 4.1.2.14); 2-dehydro-3-deoxy-phosphogluconate/2-dehydro-3-deoxy-6-phosphogalactonate aldolase (EC 4.1.2.55). Genes: BN1221_04453c (A0A0G4K185)
  2-dehydro-3-deoxy-6-phospho-D-gluconate = D-glyceraldehyde 3-phosphate + pyruvate [RHEA:17089]
